L-leucine biosynthesis in Companilactobacillus paralimentarius DSM 13238 = JCM 10415

Class: Amino-acid biosynthesis. Proteins placed by automatic annotation (unreviewed entries).

Sub-pathway: L-leucine from 3-methyl-2-oxobutanoate
Step 4 of 4: branched-chain-amino-acid transaminase (EC 2.6.1.42). Genes: FD33_GL001582 (A0A0R1PHW2)
  L-leucine + 2-oxoglutarate = 4-methyl-2-oxopentanoate + L-glutamate [RHEA:18321]
  L-valine + 2-oxoglutarate = 3-methyl-2-oxobutanoate + L-glutamate [RHEA:24813]
  L-isoleucine + 2-oxoglutarate = (S)-3-methyl-2-oxopentanoate + L-glutamate [RHEA:24801]
